# Cellular respiration > oxidative phosphorylation > NADH dehydrogenase complex > non-core modules > beta subcomplex > component NDUFB9/B22

Organism: Glycine max
Source: MapMan bin assignment (MapMan store resource 533)

Genes assigned to this bin (2):
- LOC100305723 (uncharacterized LOC100305723)
- LOC100527776 (uncharacterized LOC100527776)

Identifier: 2.4.1.4.2.8
Parent bin: Cellular respiration > oxidative phosphorylation > NADH dehydrogenase complex > non-core modules > beta subcomplex
